Organism: Aureobasidium melanogenum CBS 110374. Proteins placed by automatic annotation (unreviewed entries).

Sub-pathway: L-homocysteine from S-adenosyl-L-homocysteine
Step 1 of 1: adenosylhomocysteinase (EC 3.13.2.1). Genes: M437DRAFT_51719 (A0A074VQR4)
  S-adenosyl-L-homocysteine + H2O = L-homocysteine + adenosine [RHEA:21708]

Pathway: L-homocysteine biosynthesis (amino-acid biosynthesis) in Aureobasidium melanogenum CBS 110374.
